A KEGG organism pathway
Organism: Cryptotermes secundus (drywood termite) (Eukaryotes > Animals > Insects > other Insecta)
Derived from the reference map by orthology, which does not show that the pathway is active here.

Interactions and regulation (reference wiring, genes placed by orthology)
Shc activates Sos.
Sos activates Ras85D/111875773 [KRAS].
Ras85D/111875773 [KRAS] activates 111872156 [BRAF].
111872156 [BRAF] binds 14-3-3zeta.
111872156 [BRAF] phosphorylates 111868600 [MAP2K1]/111874579 [MAP2K1].
111868600 [MAP2K1]/111874579 [MAP2K1] phosphorylates rl.
rl inhibits cic, 111864706 [GRO]/111865575 [GRO] and aop by phosphorylation.
rl phosphorylates pnt.
pnt induces expression of 111864416 [PROX1].
111864706 [GRO]/111865575 [GRO] represses expression of tll.
cic represses expression of tll.
aop represses expression of 111864416 [PROX1] and 111873714 [LZ].
111873714 [LZ] induces expression of 111864416 [PROX1].
vap inhibits Ras85D/111875773 [KRAS].
boss inhibits sev.
sev activates drk, dos and csw.
drk activates dos and Sos.
csw activates drk and dos.
RasGAP1 inhibits Ras85D/111875773 [KRAS].
mts dephosphorylates ksr and 111872156 [BRAF].
ksr binds 14-3-3zeta.
cnk activates 111872156 [BRAF].
cnk binds ave.
msk activates rl.
emb inhibits aop.
111861540 [SIAH1] group (111861540 [SIAH1], 111861751 [SIAH1], 111862225 [SIAH1], 111862459 [SIAH1], 111865459 [SIAH1], 111865590 [SIAH1], 111865840 [SIAH1], 111866442 [SIAH1], 111866447 [SIAH1], 111866452 [SIAH1], 111866453 [SIAH1], 111866454 [SIAH1], 111866455 [SIAH1], 111866458 [SIAH1], 111866459 [SIAH1], 111866461 [SIAH1], 111866465 [SIAH1], 111866467 [SIAH1], 111866797 [SIAH1], 111868246 [SIAH1], 111868256 [SIAH1], 111868945 [SIAH1], 111869628 [SIAH1], 111870726 [SIAH1], 111871045 [SIAH1], 111871557 [SIAH1], 111871897 [SIAH1], 111872642 [SIAH1], 111872760 [SIAH1], 111873183 [SIAH1], 111873307 [SIAH1], 111873310 [SIAH1], 111874232 [SIAH1], 111875167 [SIAH1], 117282406 [SIAH1], 117282472 [SIAH1], 117282511 [SIAH1]) binds ebi.
111861540 [SIAH1] group activates eff.
eff inhibits 111874573 [TTK] by ubiquitination.
111874573 [TTK] represses expression of 111873714 [LZ].
Src42A phosphorylates Dok.
Dok activates Shark.
Shark acts indirectly on msn.
msn phosphorylates 111874502 [MAP3K9] and 111862208 [MAP3K7].
msn binds 111863746 [TRAF6].
111863746 [TRAF6] binds 111862208 [MAP3K7].
111862208 [MAP3K7] phosphorylates 111867889 [MAP2K7] and Mkk4.
Mkk4 phosphorylates bsk.
bsk phosphorylates Jra.
bsk inhibits aop by phosphorylation.
aop represses expression of chic and puc.
puc inhibits bsk by dephosphorylation.
Jra binds kay.
111867889 [MAP2K7] phosphorylates bsk.
111874502 [MAP3K9] phosphorylates 111867889 [MAP2K7].
Src64B phosphorylates Dok.
Btk29A phosphorylates Dok.
peb inhibits the complex of Jra + kay.
The complex of Jra + kay induces expression of chic and puc.
raw inhibits the complex of Jra + kay.
RhoL/Mtl/Rac1 activates msn and 111874502 [MAP3K9].
alph inhibits 111874502 [MAP3K9] and 111862208 [MAP3K7] by dephosphorylation.
Cka binds bsk, 111867889 [MAP2K7], Jra and kay.
CYLD activates 111863746 [TRAF6].
Mekk1 phosphorylates lic.
lic phosphorylates 111868512 [P38].
111868512 [P38] phosphorylates Atf-2 and Mef2.
111868512 [P38] indirectly induces expression of bi.
Atf-2 induces expression of Duox/111873871 [DUOX].
Mef2 induces expression of 111874691 [SOD2].
Ask1 phosphorylates lic.
111862208 [MAP3K7] phosphorylates lic.
111874502 [MAP3K9] phosphorylates lic.
tkv acts indirectly on 111868512 [P38].

Genes
tsl (111863693): torso-like protein isoform X1 [K12377]
aos (111875007): protein giant-lens [K02104]
111871351: protein vein isoform X1 [K16690]
111870184: probetacellulin-like [K16691]
kek1 (111864503): leucine-rich repeat-containing protein 24 [K20230]
boss (111873836): protein bride of sevenless isoform X2 [K04623]
sev (111864934): proto-oncogene tyrosine-protein kinase ROS isoform X1 [K05088; EC 2.7.10.1]
Shc (111862806): SHC-transforming protein 1 [K06279]
drk (111861232): protein enhancer of sevenless 2B [K04364]
dos (111870840): GRB2-associated-binding protein 1 [K20231]
csw (111867734): tyrosine-protein phosphatase non-receptor type 11 isoform X1 [K07293; EC 3.1.3.48]
Sos (111873103): protein son of sevenless [K03099]
Ras85D (111870385): GTPase HRas [K07827]
111875773: GTPase HRas [K07827]
vap (111873883): ras GTPase-activating protein 1 isoform X1 [K04352]
RasGAP1 (111865481): GTPase-activating protein isoform X2 [K12380]
111872156: raf homolog serine/threonine-protein kinase Raf [K04365; EC 2.7.11.1]
14-3-3zeta (111866661): 14-3-3 protein zeta isoform X1 [K16197]
mts (111867665): serine/threonine-protein phosphatase 2A catalytic subunit alpha isoform [K04382; EC 3.1.3.16]
cnk (111866550): uncharacterized protein LOC111866550 isoform X1 [K17536]
ave (111863673): protein aveugle [K28209]
ksr (111861673): kinase suppressor of Ras 1 isoform X1 [K18529; EC 2.7.11.1]
111868600: dual specificity mitogen-activated protein kinase kinase dSOR1 isoform X1 [K04368; EC 2.7.12.2]
111874579: dual specificity mitogen-activated protein kinase kinase dSOR1 [K04368; EC 2.7.12.2]
rl (111866618): mitogen-activated protein kinase 1 isoform X2 [K04371; EC 2.7.11.24]
msk (111868074): importin-7 isoform X1 [K20223]
cic (111865541): protein capicua homolog isoform X1 [K20225]
tll (111875754): nuclear receptor subfamily 2 group E member 1 [K08545]
111864706: protein groucho isoform X1 [K04497]
111865575: transducin-like enhancer protein 4 [K04497]
pnt (111863372): transforming protein p68/c-ets-1 isoform X1 [K02678]
aop (111874848): ets DNA-binding protein pokkuri [K03211]
emb (111862693): exportin-1 [K14290]
111874573: protein tramtrack, beta isoform isoform X1 [K09237]
111861540: E3 ubiquitin-protein ligase SIAH1A [K04506; EC 2.3.2.27]
111861751: E3 ubiquitin-protein ligase SIAH1A [K04506; EC 2.3.2.27]
111862225: E3 ubiquitin-protein ligase Siah1 [K04506; EC 2.3.2.27]
111862459: E3 ubiquitin-protein ligase Siah1 [K04506; EC 2.3.2.27]
111865459: E3 ubiquitin-protein ligase sina [K04506; EC 2.3.2.27]
111865590: putative E3 ubiquitin-protein ligase SINAT1 [K04506; EC 2.3.2.27]
111865840: probable E3 ubiquitin-protein ligase sinah [K04506; EC 2.3.2.27]
111866442: E3 ubiquitin-protein ligase SIAH1B [K04506; EC 2.3.2.27]
111866447: E3 ubiquitin-protein ligase SIAH1 [K04506; EC 2.3.2.27]
111866452: uncharacterized protein LOC111866452 [K04506; EC 2.3.2.27]
111866453: E3 ubiquitin-protein ligase sina-like isoform X1 [K04506; EC 2.3.2.27]
111866454: E3 ubiquitin-protein ligase siah-1 [K04506; EC 2.3.2.27]
111866455: E3 ubiquitin-protein ligase DIS1 [K04506; EC 2.3.2.27]
111866458: E3 ubiquitin-protein ligase siah-1 [K04506; EC 2.3.2.27]
111866459: E3 ubiquitin-protein ligase siah-1-like isoform X1 [K04506; EC 2.3.2.27]
111866461: E3 ubiquitin-protein ligase SIAH1A [K04506; EC 2.3.2.27]
111866465: E3 ubiquitin-protein ligase sina [K04506; EC 2.3.2.27]
111866467: E3 ubiquitin-protein ligase SIAH1B-like [K04506; EC 2.3.2.27]
111866797: E3 ubiquitin-protein ligase Siah1 [K04506; EC 2.3.2.27]
111868246: E3 ubiquitin-protein ligase SIAH1A [K04506; EC 2.3.2.27]
111868256: E3 ubiquitin-protein ligase sina [K04506; EC 2.3.2.27]
111868945: E3 ubiquitin-protein ligase SIAH1A [K04506; EC 2.3.2.27]
111869628: E3 ubiquitin-protein ligase sina [K04506; EC 2.3.2.27]
111870726: E3 ubiquitin-protein ligase sina-like [K04506; EC 2.3.2.27]
111871045: E3 ubiquitin-protein ligase sina [K04506; EC 2.3.2.27]
111871557: E3 ubiquitin-protein ligase Siah1 isoform X1 [K04506; EC 2.3.2.27]
111871897: E3 ubiquitin-protein ligase SIAH1A isoform X1 [K04506; EC 2.3.2.27]
111872642: E3 ubiquitin-protein ligase SIAH1 [K04506; EC 2.3.2.27]
111872760: E3 ubiquitin-protein ligase SIAH1B [K04506; EC 2.3.2.27]
111873183: E3 ubiquitin-protein ligase SIAH1A [K04506; EC 2.3.2.27]
111873307: E3 ubiquitin-protein ligase Siah1 isoform X1 [K04506; EC 2.3.2.27]
111873310: E3 ubiquitin-protein ligase SIAH1B isoform X1 [K04506; EC 2.3.2.27]
111874232: E3 ubiquitin-protein ligase SIAH1A-like [K04506; EC 2.3.2.27]
111875167: E3 ubiquitin-protein ligase SIAH1B [K04506; EC 2.3.2.27]
117282406: E3 ubiquitin-protein ligase SIAH1B-like [K04506; EC 2.3.2.27]
117282472: E3 ubiquitin-protein ligase sina-like [K04506; EC 2.3.2.27]
117282511: E3 ubiquitin-protein ligase SIAH1A-like [K04506; EC 2.3.2.27]
ebi (111865467): F-box-like/WD repeat-containing protein TBL1XR1 [K04508]
eff (111862395): ubiquitin-conjugating enzyme E2-17 kDa [K06689; EC 2.3.2.23]
[EC:2.3.2.23]
111873714: runt-related transcription factor 1-like isoform X1 [K20214]
111864416: homeobox protein prospero isoform X1 [K20211]
egr (111864799): uncharacterized protein LOC111864799 [K16678]
Dok (111872866): docking protein 2 isoform X1 [K20234]
Src42A (111868025): tyrosine-protein kinase Src42A isoform X1 [K08892; EC 2.7.10.2]
Src64B (111868627): tyrosine-protein kinase Src64B [K05704; EC 2.7.10.2]
Btk29A (111869536): tyrosine-protein kinase Btk29A isoform X1 [K07364; EC 2.7.10.2]
Shark (111866874): tyrosine-protein kinase Shark isoform X1 [K17512; EC 2.7.10.2]
msn (111866791): serine/threonine-protein kinase mig-15 isoform X1 [K08840; EC 2.7.11.1]
RhoL (111867305): ras-like GTP-binding protein RhoL isoform X1 [K04392]
Mtl (111867426): ras-related C3 botulinum toxin substrate 1 [K04392]
Rac1 (111873428): ras-related protein Rac1 [K04392]
111863746: TNF receptor-associated factor 6 isoform X1 [K03175; EC 2.3.2.27]
CYLD (111866022): ubiquitin carboxyl-terminal hydrolase CYLD isoform X1 [K08601; EC 3.4.19.12]
111874502: mitogen-activated protein kinase kinase kinase 9 [K04417; EC 2.7.11.25]
111862208: mitogen-activated protein kinase kinase kinase 7 isoform X1 [K04427; EC 2.7.11.25]
alph (111862022): protein phosphatase 1A isoform X1 [K04461; EC 3.1.3.16]
111867889: dual specificity mitogen-activated protein kinase kinase 7 isoform X1 [K04431; EC 2.7.12.2]
Mkk4 (111861786): dual specificity mitogen-activated protein kinase kinase 4 [K04430; EC 2.7.12.2]
bsk (111871173): stress-activated protein kinase JNK [K04440; EC 2.7.11.24]
Cka (111872932): striatin-3 [K17608]
Jra (111864826): transcription factor AP-1 [K04448]
kay (111863085): transcription factor kayak isoform X1 [K09031]
peb (111872105): uncharacterized protein LOC111872105 [K20210]
raw (111868871): uncharacterized protein LOC111868871 isoform X1 [K20235]
chic (111871535): profilin [K05759]
puc (111863881): dual specificity protein phosphatase 10 isoform X1 [K20216; EC 3.1.3.16, 3.1.3.48]
tkv (111869030): bone morphogenetic protein receptor type-1B [K13578; EC 2.7.11.30]
Mekk1 (111869192): mitogen-activated protein kinase kinase kinase 4 isoform X1 [K04428; EC 2.7.11.25]
Ask1 (111866348): mitogen-activated protein kinase kinase kinase 15 isoform X1 [K04426; EC 2.7.11.25]
lic (111871191): dual specificity mitogen-activated protein kinase kinase 6 [K04432; EC 2.7.12.2]
111868512: mitogen-activated protein kinase p38b isoform X1 [K04441; EC 2.7.11.24]
Atf-2 (111864946): cyclic AMP-dependent transcription factor ATF-2 [K04450]
Duox (111862142): dual oxidase isoform X2 [K13411; EC 1.6.3.1, 1.11.1.-]
111873871: dual oxidase 2 [K13411; EC 1.6.3.1, 1.11.1.-]
bi (111869376): optomotor-blind protein isoform X1 [K10176]
Mef2 (111866173): myocyte-specific enhancer factor 2 [K09260]
111874691: superoxide dismutase [Mn], mitochondrial [K04564; EC 1.15.1.1]

Name of this pathway: MAPK signaling pathway - fly - Cryptotermes secundus (drywood termite)
KEGG pathway csec04013
Class: Environmental Information Processing > Signal transduction
